Pathway: Glycosaminoglycan biosynthesis - heparan sulfate / heparin - Anastrepha obliqua (West Indian fruit fly)
KEGG pathway aoq00534
Organism: Anastrepha obliqua (West Indian fruit fly) (Eukaryotes > Animals > Insects > Diptera)
Derived from the reference map by orthology, which does not show that the pathway is active here.
Only part of this genome's gene assignments is listed here.
Class: Metabolism > Glycan biosynthesis and metabolism

Glycosaminoglycan biosynthesis, linkage tetrasaccharide (module M00057, complete in this genome)
Step 1: [Protein]-L-serine => (Xyl)1 (Ser)1. UDP-D-xylose + [Protein]-L-serine <=> UDP + G00154 (R05925, EC 2.4.2.26). Catalysed by protein xylosyltransferase: oxt (129242697).
Step 2: (Xyl)1 (Ser)1 => (Gal)1 (Xyl)1 (Ser)1. UDP-D-galactose + G00154 <=> UDP + G00155 (R05926, EC 2.4.1.133). Catalysed by xylosylprotein 4-beta-galactosyltransferase: beta4GalT7 (129253465).
Step 3: (Gal)1 (Xyl)1 (Ser)1 => (Gal)2 (Xyl)1 (Ser)1. UDP-D-galactose + G00155 <=> UDP + G00156 (R05927, EC 2.4.1.134). Catalysed by galactosylxylosylprotein 3-beta-galactosyltransferase: beta3GalTII (129246950).
Step 4: (Gal)2 (Xyl)1 (Ser)1 => (Gal)2 (GlcA)1 (Xyl)1 (Ser)1. UDP-D-glucuronate + G00156 <=> UDP + G00157 (R05928, EC 2.4.1.135). Catalysed by galactosylgalactosylxylosylprotein 3-beta-glucuronosyltransferase 3: GlcAT-I (129239226).

Glycosaminoglycan biosynthesis, heparan sulfate backbone (module M00059, complete in this genome)
Step 1: (Gal)2 (GlcA)1 (Xyl)1 (Ser)1 => (Gal)2 (GlcA)1 (GlcNAc)1 (Xyl)1 (Ser)1. UDP-N-acetyl-D-glucosamine + G00157 <=> UDP + G00162 (R05930, EC 2.4.1.223). Catalysed by alpha-1,4-N-acetylglucosaminyltransferase EXTL3: botv (129244561).
Step 2: (Gal)2 (GlcA)1 (GlcNAc)1 (Xyl)1 (Ser)1 => (Gal)2 (GlcA)2 (GlcNAc)1 (Xyl)1 (Ser)1. UDP-D-glucuronate + G00162 <=> UDP + G00163 (R05935, EC 2.4.1.225). Catalysed by glucuronyl/N-acetylglucosaminyl transferase EXT1: ttv (129246422); glucuronyl/N-acetylglucosaminyl transferase EXT2: sotv (129244452).
Step 3: (Gal)2 (GlcA)2 (GlcNAc)1 (Xyl)1 (Ser)1 => (Gal)2 (GlcA)2 (GlcNAc)2 (Xyl)1 (Ser)1. UDP-N-acetyl-D-glucosamine + G00163 <=> UDP + G00164 (R05936, EC 2.4.1.224). Catalysed by alpha-1,4-N-acetylglucosaminyltransferase EXTL3: botv.

Further reactions
- G00164 + UDP-D-glucuronate <=> G00165 + UDP (R10138, EC 2.4.1.225). Catalysed by glucuronyl/N-acetylglucosaminyl transferase EXT1: ttv; glucuronyl/N-acetylglucosaminyl transferase EXT2: sotv.
- G00165 + UDP-N-acetyl-D-glucosamine <=> G13062 + UDP (R10139, EC 2.4.1.224). Catalysed by glucuronyl/N-acetylglucosaminyl transferase EXT1: ttv; glucuronyl/N-acetylglucosaminyl transferase EXT2: sotv.

Other genes on the map
- Hsepi (129244787): heparosan-N-sulfate-glucuronate 5-epimerase [K01793; EC 5.1.3.17]
- Hs2st (129248487): heparan sulfate 2-O-sulfotransferase HS2ST1 [K02513; EC 2.8.2.-]
- Hs6st (129244599): heparan sulfate 6-O-sulfotransferase HS6ST1 [K02514; EC 2.8.2.-]
- sfl (129240200): heparan sulfate N-deacetylase/N-sulfotransferase NDST2 [K02577; EC 3.5.1.-, 2.8.2.8]
- Hs3st-B (129238936): [heparan sulfate]-glucosamine 3-sulfotransferase 3 [K07809; EC 2.8.2.30]
- Hs3st-A (129246253): [heparan sulfate]-glucosamine 3-sulfotransferase 5 [K08104; EC 2.8.2.23]

Modules complete in this genome
- Glycosaminoglycan biosynthesis, linkage tetrasaccharide (M00057)
- Glycosaminoglycan biosynthesis, heparan sulfate backbone (M00059)
